MapMan bin: minor CHO metabolism > others;protein > postranslational modification;RNA > regulation of transcription > unclassified
Species: Chlamydomonas reinhardtii
Database: MapMan bin assignment (MapMan 3, JGI v5.5)
Parent bin: minor CHO metabolism > others;protein > postranslational modification;RNA > regulation of transcription

Genes assigned to this bin (1):
- CHLRE_09g386550v5 (uncharacterized protein)
